GMP biosynthesis in Providencia rustigianii DSM 4541

Class: Purine metabolism. Proteins placed by automatic annotation (unreviewed entries).

Sub-pathway: GMP from XMP (L-Gln route)
Step 1 of 1: GMP synthase (glutamine-hydrolyzing) (EC 6.3.5.2). Genes: guaA (PROVRUST_07296, D1P4Z2)
  XMP + L-glutamine + ATP + H2O = GMP + L-glutamate + AMP + diphosphate + 2 H(+) [RHEA:11680]
